Organism: Olea europaea
Source: MapMan bin assignment (PLAZA 5.0)

Genes assigned to this bin (1):
- Oeu026744.1

MapMan bin: Lipid metabolism > lipid degradation > phospholipase activities > phospholipase D activities > phospholipase D (PLD-epsilon)
Identifier: 5.7.2.4.4
Parent bin: Lipid metabolism > lipid degradation > phospholipase activities > phospholipase D activities
